Pathway: Phenylalanine, tyrosine and tryptophan biosynthesis - Ruminococcus sp. SR1/5
KEGG pathway rum00400
Organism: Ruminococcus sp. SR1/5 (Prokaryotes > Bacteria > Clostridia > Ruminococcus)
The steps and any description are KEGG's general ones. This genome's genes are matched to them by orthology.
Only part of this genome's gene assignments is listed here.
Class: Metabolism > Amino acid metabolism

## Tryptophan biosynthesis, chorismate => tryptophan (module M00023, complete in this genome)
1. Chorismate => Anthranilate. Chorismate + Ammonia <=> Anthranilate + Pyruvate + H2O (R00985, EC 4.1.3.27). Catalysed by anthranilate synthase component I: CK1_37660; anthranilate synthase component II: CK1_37650. Alternatively: Chorismate + L-Glutamine <=> Anthranilate + Pyruvate + L-Glutamate (R00986, EC 4.1.3.27). Catalysed by anthranilate synthase component I: CK1_37660; anthranilate synthase component II: CK1_37650.
2. Anthranilate <=> N-(5-Phospho-D-ribosyl)anthranilate. N-(5-Phospho-D-ribosyl)anthranilate + Diphosphate <=> Anthranilate + 5-Phospho-alpha-D-ribose 1-diphosphate (R01073, EC 2.4.2.18). Catalysed by anthranilate phosphoribosyltransferase: CK1_37640.
3. N-(5-Phospho-D-ribosyl)anthranilate <=> 1-(2-Carboxyphenylamino)-1-deoxy-D-ribulose 5-phosphate (R03509, EC 5.3.1.24). Catalysed by phosphoribosylanthranilate isomerase: CK1_37620.
4. 1-(2-Carboxyphenylamino)-1-deoxy-D-ribulose 5-phosphate <=> Indoleglycerol phosphate. 1-(2-Carboxyphenylamino)-1-deoxy-D-ribulose 5-phosphate <=> Indoleglycerol phosphate + CO2 + H2O (R03508, EC 4.1.1.48). Catalysed by indole-3-glycerol phosphate synthase: CK1_37630.
5. Indoleglycerol phosphate <=> L-Tryptophan. L-Serine + Indoleglycerol phosphate <=> L-Tryptophan + D-Glyceraldehyde 3-phosphate + H2O (R02722, EC 4.2.1.20). Catalysed by tryptophan synthase alpha chain: CK1_37600; tryptophan synthase beta chain: CK1_37610.

## Shikimate pathway, phosphoenolpyruvate + erythrose-4P => chorismate (module M00022, partly present)
1. Phosphoenolpyruvate + D-Erythrose 4-phosphate => 2-Dehydro-3-deoxy-D-arabino-heptonate 7-phosphate. Phosphoenolpyruvate + D-Erythrose 4-phosphate + H2O <=> 2-Dehydro-3-deoxy-D-arabino-heptonate 7-phosphate + Orthophosphate (R01826, EC 2.5.1.54). Catalysed by 3-deoxy-7-phosphoheptulonate synthase: CK1_33810.
2. 2-Dehydro-3-deoxy-D-arabino-heptonate 7-phosphate => 3-Dehydroquinate. Reaction R03083.
3. 3-Dehydroquinate <=> 3-Dehydroshikimate. 3-Dehydroquinate <=> 3-Dehydroshikimate + H2O (R03084, EC 4.2.1.10). Catalysed by 3-dehydroquinate dehydratase I: CK1_34280.
4. 3-Dehydroshikimate <=> Shikimate. Reaction R02413.
5. Shikimate => Shikimate 3-phosphate. ATP + Shikimate <=> ADP + Shikimate 3-phosphate (R02412, EC 2.7.1.71). Catalysed by shikimate kinase: CK1_01580, CK1_34200.
6. Shikimate 3-phosphate <=> 5-O-(1-Carboxyvinyl)-3-phosphoshikimate. Phosphoenolpyruvate + Shikimate 3-phosphate <=> Orthophosphate + 5-O-(1-Carboxyvinyl)-3-phosphoshikimate (R03460, EC 2.5.1.19). Catalysed by 3-phosphoshikimate 1-carboxyvinyltransferase: CK1_11630.
7. 5-O-(1-Carboxyvinyl)-3-phosphoshikimate => Chorismate. Reaction R01714.

## Tyrosine biosynthesis, chorismate => HPP => tyrosine (module M00025, partly present)
1. Chorismate <=> Prephenate (R01715, EC 5.4.99.5). Catalysed by chorismate mutase / prephenate dehydratase: CK1_18460.
2. Prephenate <=> 3-(4-Hydroxyphenyl)pyruvate. Prephenate + NAD+ <=> 3-(4-Hydroxyphenyl)pyruvate + CO2 + NADH + H+ (R01728, EC 1.3.1.12). Catalysed by prephenate dehydrogenase: CK1_11620.
3. 3-(4-Hydroxyphenyl)pyruvate <=> L-Tyrosine. L-Tyrosine + 2-Oxoglutarate <=> 3-(4-Hydroxyphenyl)pyruvate + L-Glutamate (R00734, EC 2.6.1.1, 2.6.1.9). Catalysed by histidinol-phosphate aminotransferase: CK1_23240; aspartate aminotransferase: CK1_24450.

## Further reactions
Prephenate => Phenylpyruvate. Prephenate <=> Phenylpyruvate + H2O + CO2 (R01373, EC 4.2.1.51). Catalysed by chorismate mutase / prephenate dehydratase: CK1_18460.
Phenylpyruvate <=> L-Phenylalanine. L-Phenylalanine + 2-Oxoglutarate <=> Phenylpyruvate + L-Glutamate (R00694, EC 2.6.1.1, 2.6.1.9). Catalysed by histidinol-phosphate aminotransferase: CK1_23240; aspartate aminotransferase: CK1_24450.
L-Arogenate => L-Phenylalanine. L-Arogenate <=> L-Phenylalanine + H2O + CO2 (R00691, EC 4.2.1.51). Catalysed by chorismate mutase / prephenate dehydratase: CK1_18460.
Indoleglycerol phosphate <=> Indole. Indoleglycerol phosphate <=> Indole + D-Glyceraldehyde 3-phosphate (R02340, EC 4.2.1.20). Catalysed by tryptophan synthase alpha chain: CK1_37600; tryptophan synthase beta chain: CK1_37610.
Indole => L-Tryptophan. L-Serine + Indole <=> L-Tryptophan + H2O (R00674, EC 4.2.1.20). Catalysed by tryptophan synthase alpha chain: CK1_37600; tryptophan synthase beta chain: CK1_37610.

## Modules complete in this genome
Tryptophan biosynthesis, chorismate => tryptophan (M00023)
